Coenzyme A biosynthesis in Botrimarina hoheduenensis

Class: Cofactor biosynthesis. Proteins placed by automatic annotation (unreviewed entries).

Sub-pathway: CoA from (R)-pantothenate
Step 1 of 5: pantothenate kinase (EC 2.7.1.33). Genes: coaX (Pla111_06180, A0A5C5WGD1)
  (R)-pantothenate + ATP = (R)-4'-phosphopantothenate + ADP + H(+) [RHEA:16373]
Step 4 of 5: pantetheine-phosphate adenylyltransferase (EC 2.7.7.3). Genes: coaD (Pla111_29500, A0A5C5VTW5)
  (R)-4'-phosphopantetheine + ATP + H(+) = 3'-dephospho-CoA + diphosphate [RHEA:19801]
Step 5 of 5: dephospho-CoA kinase (EC 2.7.1.24). Genes: coaE (Pla111_05850, A0A5C5WDY4)
  3'-dephospho-CoA + ATP = ADP + CoA + H(+) [RHEA:18245]
